TRNA-queuosine biosynthesis in Reichenbachiella faecimaris

Class: tRNA modification. Proteins placed by automatic annotation (unreviewed entries).

Member: tRNA-guanosine(34) preQ1 transglycosylase (EC 2.4.2.29). Genes: tgt (SAMN04488029_0661, A0A1W2G6L9)
  7-aminomethyl-7-carbaguanine + guanosine(34) in tRNA = 7-aminomethyl-7-carbaguanosine(34) in tRNA + guanine [RHEA:24104]
Member: S-adenosylmethionine:tRNA ribosyltransferase-isomerase (EC 2.4.99.17). Genes: queA (SAMN04488029_1307, A0A1W2G9G4), queA (SAMN04488029_3020, A0A1W2GJK7)
  7-aminomethyl-7-carbaguanosine(34) in tRNA + S-adenosyl-L-methionine = epoxyqueuosine(34) in tRNA + adenine + L-methionine + 2 H(+) [RHEA:32155]
Member: epoxyqueuosine reductase (EC 1.17.99.6). Genes: queG (SAMN04488029_2024, A0A1W2GDC6)
  epoxyqueuosine(34) in tRNA + AH2 = queuosine(34) in tRNA + A + H2O [RHEA:32159]
